L-valine biosynthesis in Paenibacillus tianmuensis

Class: Amino-acid biosynthesis. Proteins placed by automatic annotation (unreviewed entries).

Sub-pathway: L-valine from pyruvate
Step 1 of 4: acetolactate synthase (EC 2.2.1.6). Genes: SAMN04487970_105029 (A0A1G4TEX6), SAMN04487970_105030 (A0A1G4TF67)
  2 pyruvate + H(+) = (2S)-2-acetolactate + CO2 [RHEA:25249]
Step 2 of 4: ketol-acid reductoisomerase (NADP(+)) (EC 1.1.1.86); ketol-acid reductoisomerase [NAD(P)(+)] (EC 1.1.1.383). Genes: ilvC (SAMN04487970_105031, A0A1G4TEU5)
  (2R)-2,3-dihydroxy-3-methylbutanoate + NADP(+) = (2S)-2-acetolactate + NADPH + H(+) [RHEA:22068]
  (2R,3R)-2,3-dihydroxy-3-methylpentanoate + NADP(+) = (S)-2-ethyl-2-hydroxy-3-oxobutanoate + NADPH + H(+) [RHEA:13493]
Step 3 of 4: dihydroxy-acid dehydratase (EC 4.2.1.9). Genes: ilvD (SAMN04487970_1012120, A0A1G4R6W1)
  (2R,3R)-2,3-dihydroxy-3-methylpentanoate = (S)-3-methyl-2-oxopentanoate + H2O [RHEA:27694]
  (2R)-2,3-dihydroxy-3-methylbutanoate = 3-methyl-2-oxobutanoate + H2O [RHEA:24809]
Step 4 of 4: branched-chain-amino-acid transaminase (EC 2.6.1.42). Genes: SAMN04487970_102820 (A0A1G4SGG1)
  L-isoleucine + 2-oxoglutarate = (S)-3-methyl-2-oxopentanoate + L-glutamate [RHEA:24801]
  L-leucine + 2-oxoglutarate = 4-methyl-2-oxopentanoate + L-glutamate [RHEA:18321]
  L-valine + 2-oxoglutarate = 3-methyl-2-oxobutanoate + L-glutamate [RHEA:24813]
